Fatty acid biosynthesis in Amycolatopsis cihanbeyliensis

Class: Lipid metabolism. Proteins placed by automatic annotation (unreviewed entries).

Member: beta-ketoacyl-[acyl-carrier-protein] synthase III (EC 2.3.1.180). Genes: fabH (FB471_0077, A0A542DBM0), fabH (FB471_1936, A0A542DGK3), fabH (FB471_4031, A0A542DME4)
  malonyl-[ACP] + acetyl-CoA + H(+) = 3-oxobutanoyl-[ACP] + CO2 + CoA [RHEA:12080]
Member: 3-oxoacyl-[acyl-carrier-protein] reductase (EC 1.1.1.100). Genes: FB471_1048 (A0A542DE76)
  a (3R)-hydroxyacyl-[ACP] + NADP(+) = a 3-oxoacyl-[ACP] + NADPH + H(+) [RHEA:17397]
Member: beta-ketoacyl-[acyl-carrier-protein] synthase I (EC 2.3.1.41); beta-ketoacyl-[acyl-carrier-protein] synthase II (EC 2.3.1.179). Genes: FB471_1938 (A0A542DGL0)
  a fatty acyl-[ACP] + malonyl-[ACP] + H(+) = a 3-oxoacyl-[ACP] + holo-[ACP] + CO2 [RHEA:22836]
  (9Z)-hexadecenoyl-[ACP] + malonyl-[ACP] + H(+) = 3-oxo-(11Z)-octadecenoyl-[ACP] + holo-[ACP] + CO2 [RHEA:55040]
Other members. Genes: acpP (FB471_1937, A0A542DGL6)
